A KEGG organism pathway
Organism: Paenibacillus glucanolyticus (Prokaryotes > Bacteria > Bacilli > Paenibacillus)
The steps and any description are KEGG's general ones. This genome's genes are matched to them by orthology.
Only part of this genome's gene assignments is listed here.

[Genes]
A3958_22730: catalase HPII [K03781; EC 1.11.1.6]

Name of this pathway: Peroxisome - Paenibacillus glucanolyticus
KEGG pathway pglu04146
Class: Cellular Processes > Transport and catabolism
